Cytoskeleton organisation > microtubular network > microtubule dynamics > cortical microtubule organisation
Sorghum bicolor, MapMan bin assignment (PLAZA 5.0)

Identifier: 20.1.5.4
Parent bin: Cytoskeleton organisation > microtubular network > microtubule dynamics
Child terms with annotated genes: Cytoskeleton organisation > microtubular network > microtubule dynamics > cortical microtubule organisation > Exocyst complex recruiting factor (VETH) (3); Cytoskeleton organisation > microtubular network > microtubule dynamics > cortical microtubule organisation > regulatory protein (CORD) (7); Cytoskeleton organisation > microtubular network > microtubule dynamics > cortical microtubule organisation > regulatory protein (IPGA) (1)

Cytoskeleton organisation > microtubular network > microtubule dynamics > cortical microtubule organisation > Exocyst complex recruiting factor (VETH) (3):
LOC8073644, LOC8080724, LOC8076275

Cytoskeleton organisation > microtubular network > microtubule dynamics > cortical microtubule organisation > regulatory protein (CORD) (7):
- LOC8057672 (uncharacterized LOC8057672)
- LOC8060907 (mucin-19)
- LOC8063891 (uncharacterized LOC8063891)
- LOC8070466 (uncharacterized LOC8070466)
- LOC8078979 (uncharacterized LOC8078979)
- LOC8083020 (uncharacterized LOC8083020)
- Sobic.003G102100

Cytoskeleton organisation > microtubular network > microtubule dynamics > cortical microtubule organisation > regulatory protein (IPGA) (1):
- LOC8064706 (protein CHUP1, chloroplastic)
